One subsystem of AGORA2 Edwardsiella tarda FL95 01, a genome-scale metabolic model of Edwardsiella tarda FL95 01, version 2.01: 7 reactions and 6 genes.

1. N-acetylglutamate synthase, EC 2.3.1.1
   Acetyl-CoA + L-glutamate -> N-acetyl-L-glutamate(2-) + CoA + H+  (cytosol)
   Genes: Edwardsiella_tarda_FL95_01__.RAST.CDS.2600

2. Acetylornithine deacetylase, reversible, EC 3.5.1.14, 3.5.1.16
   N(2)-acetyl-L-ornithine + H2O <-> Acetate + Ornithine  (cytosol)
   Genes: Edwardsiella_tarda_FL95_01__.RAST.CDS.3243

3. ornithine carbamoyltransferase, EC 2.1.3.3
   Carbamoyl phosphate + Ornithine <-> L-citrulline + H+ + phosphate  (cytosol)
   Genes: Edwardsiella_tarda_FL95_01__.RAST.CDS.362

4. Ornithine Decarboxylase, EC 4.1.1.17
   H+ + Ornithine -> CO2 + Putrescine  (cytosol)
   Genes: Edwardsiella_tarda_FL95_01__.RAST.CDS.3033 or Edwardsiella_tarda_FL95_01__.RAST.CDS.424

5. Spermidine Synthase, EC 2.5.1.16
   S-Adenosylmethioninamine + Putrescine -> 5-Methylthioadenosine + H+ + Spermidine  (cytosol)

6. N-acetyl-g-glutamyl-phosphate reductase, EC 1.2.1.38
   2-acetamido-5-oxopentanoate + NADP+ + phosphate <-> N-acetyl-L-gamma-glutamyl phosphate(3-) + H+ + NADPH  (cytosol)
   Genes: Edwardsiella_tarda_FL95_01__.RAST.CDS.3242

7. L-Glutamate 5-Semialdehyde Dehydratase (Spontaneous)
   L-Glutamate 5-semialdehyde -> 1-Pyrroline-5-carboxylate + H2O + H+  (cytosol)

Subsystem: Urea cycle